A KEGG organism pathway
Organism: Segatella bryantii (Prokaryotes > Bacteria > Bacteroidota > Segatella)
Projected from a reference pathway through KEGG orthologs, so not all of it need apply to this organism.
Only part of this genome's gene assignments is listed here.

Reaction sequence 1
Step 1: Acetyl-CoA <=> Acetyl phosphate. Acetyl-CoA + Orthophosphate <=> CoA + Acetyl phosphate (R00230, EC 2.3.1.8). Catalysed by phosphate acetyltransferase: pta (L6471_13345).
Step 2: Acetyl phosphate <=> Acetate. ATP + Acetate <=> ADP + Acetyl phosphate (R00315, EC 2.7.2.1). Catalysed by acetate kinase: L6471_13340.

Reaction sequence 2 (genes listed for only part of it)
Step 1: Acetyl-CoA => Pyruvate. 2 Reduced ferredoxin + Acetyl-CoA + CO2 + 2 H+ <=> 2 Oxidized ferredoxin + Pyruvate + CoA (R01196, EC 1.2.7.1, 1.2.7.11). Catalysed by 2-oxoglutarate/2-oxoacid ferredoxin oxidoreductase subunit alpha: L6471_01545; 2-oxoglutarate/2-oxoacid ferredoxin oxidoreductase subunit beta: L6471_01540; pyruvate-ferredoxin/flavodoxin oxidoreductase: nifJ (L6471_07685). Alternatively: Pyruvate + CoA + Oxidized flavodoxin <=> Acetyl-CoA + CO2 + Reduced flavodoxin (R10866, EC 1.2.8.1). Catalysed by pyruvate-ferredoxin/flavodoxin oxidoreductase: nifJ.
Step 2: Pyruvate => Phosphoenolpyruvate. ATP + Pyruvate + Orthophosphate <=> AMP + Phosphoenolpyruvate + Diphosphate (R00206, EC 2.7.9.1). Catalysed by pyruvate, orthophosphate dikinase: ppdK (L6471_06635).
Step 3: Phosphoenolpyruvate => Oxaloacetate. Reaction R00345.
  Alternative to steps 2-3: Pyruvate => Oxaloacetate. ATP + Pyruvate + HCO3- <=> ADP + Orthophosphate + Oxaloacetate (R00344, EC 6.4.1.1). Catalysed by pyruvate carboxylase subunit B: L6471_11050.
Step 4: Oxaloacetate => (S)-Malate. (S)-Malate + NAD+ <=> Oxaloacetate + NADH + H+ (R00342, EC 1.1.1.37). Catalysed by malate dehydrogenase: L6471_13115.
Step 5: (S)-Malate <=> Fumarate. (S)-Malate <=> Fumarate + H2O (R01082, EC 4.2.1.2). Catalysed by fumarate hydratase, class I: L6471_12385.
Step 6: Fumarate <=> Succinate. Quinone + Succinate <=> Hydroquinone + Fumarate (R02164, EC 1.3.5.1). Catalysed by succinate dehydrogenase flavoprotein subunit: L6471_14035; succinate dehydrogenase iron-sulfur subunit: L6471_14030; succinate dehydrogenase cytochrome b subunit: L6471_14040.
Step 7: Succinate => Succinyl-CoA. Reaction R00405.
Step 8: Succinyl-CoA => 2-Oxoglutarate. 2 Reduced ferredoxin + Succinyl-CoA + CO2 + 2 H+ <=> 2 Oxidized ferredoxin + 2-Oxoglutarate + CoA (R01197, EC 1.2.7.11, 1.2.7.3). Catalysed by 2-oxoglutarate/2-oxoacid ferredoxin oxidoreductase subunit alpha: L6471_01545; 2-oxoglutarate/2-oxoacid ferredoxin oxidoreductase subunit beta: L6471_01540; 2-oxoglutarate ferredoxin oxidoreductase subunit delta: L6471_01550; 2-oxoglutarate ferredoxin oxidoreductase subunit gamma: L6471_01535.
Step 9: 2-Oxoglutarate => Isocitrate. Isocitrate + NADP+ <=> 2-Oxoglutarate + CO2 + NADPH + H+ (R00267, EC 1.1.1.42). Catalysed by isocitrate dehydrogenase: L6471_05615.
Step 10: Isocitrate => cis-Aconitate. Isocitrate <=> cis-Aconitate + H2O (R01900, EC 4.2.1.3). Catalysed by aconitate hydratase: L6471_10170.
Step 11: cis-Aconitate => Citrate. Citrate <=> cis-Aconitate + H2O (R01325, EC 4.2.1.3). Catalysed by aconitate hydratase: L6471_10170.
Step 12: Citrate => (3S)-Citryl-CoA. Reaction R01322.
Step 13: (3S)-Citryl-CoA => Oxaloacetate + Acetyl-CoA. Reaction R00354.

Further reactions
  Formate + Tetrahydrofolate => 10-Formyltetrahydrofolate. Tetrahydrofolate + Formate + ATP <=> ADP + Orthophosphate + 10-Formyltetrahydrofolate (R00943, EC 6.3.4.3). Catalysed by formate--tetrahydrofolate ligase: L6471_10445.
  10-Formyltetrahydrofolate => 5,10-Methenyltetrahydrofolate. 5,10-Methenyltetrahydrofolate + H2O <=> 10-Formyltetrahydrofolate + H+ (R01655, EC 3.5.4.9). Catalysed by methylenetetrahydrofolate dehydrogenase (NADP+) / methenyltetrahydrofolate cyclohydrolase: folD (L6471_10390).
  5,10-Methenyltetrahydrofolate => 5,10-Methylenetetrahydrofolate. 5,10-Methylenetetrahydrofolate + NADP+ <=> 5,10-Methenyltetrahydrofolate + NADPH (R01220, EC 1.5.1.5). Catalysed by methylenetetrahydrofolate dehydrogenase (NADP+) / methenyltetrahydrofolate cyclohydrolase: folD.
  5,10-Methylenetetrahydrofolate => 5-Methyltetrahydrofolate. 5-Methyltetrahydrofolate + NAD+ <=> 5,10-Methylenetetrahydrofolate + NADH + H+ (R07168, EC 1.5.1.54). Catalysed by methylenetetrahydrofolate reductase (NADH): metF (L6471_12680).
  Acetate => Acetyl-CoA. ATP + Acetate + CoA <=> AMP + Diphosphate + Acetyl-CoA (R00235, EC 6.2.1.1). Catalysed by acetyl-CoA synthetase: L6471_13265.

This pathway is Carbon fixation pathways in prokaryotes - Segatella bryantii.
KEGG pathway pby00720
Class: Metabolism > Energy metabolism

Carbon fixation is an important pathway for autotrophs living in various environments. Plants and cyanobacteria fix CO2 as organic compounds using solar energy mainly by the reductive pentose phosphate cycle (also called Calvin cycle, Calvin-Benson cycle, or Calvin-Benson-Bassham cycle). There are, at least, five additional carbon fixation pathways known to exist in autotrophic bacteria and archaea, which differ in reducing compounds, energy source, and oxygen sensitivity of enzymes. (i) The reductive citric acid cycle (Arnon-Buchanan cycle) is found in microaerophiles and anaerobes, such as green sulfur bacteria. In one complete turn of this cycle, four molecules of CO2 are fixed by the enzymes that are sensitive to oxygen, resulting in the production of one molecule of oxaloacetate, which is itself an intermediate of the cycle. (ii) The reductive acetyl-CoA pathway (Wood-Ljungdahl pathway) is found in strictly anaerobic bacteria and archaea (Proteobacteria, Planctomycetes, Spirochaetes, and Euryarchaeota), some of which are methane-forming. A bifunctional enzyme, carbon monoxide dehydrogenase/acetyl-CoA synthase, catalyzes the reactions from CO2 to CO and from CO2 to a methyl group, and then to generate acetyl-CoA. (iii) The 3-hydroxypropionate bicycle is found in some green non-sulphur bacteria of the family Chloroflexaceae. In one complete turn of this bicycle, three molecules of bicarbonate are converted into one molecule of pyruvate. In addition, this bicycle provides the secondary benefit of useful intermediates for biosynthesis: acetyl-CoA, glyoxylate, and succinyl-CoA. (iv) The hydroxypropionate-hydroxybutyrate cycle is found in aerobic Crenarchaeota, Acidianus, Metallosphaera, and Sulfolobales. Some of the intermediates and the carboxylation reactions are the same as in the 3-hydroxypropionate bicycle. One complete turn of this cycle generates two molecules of acetyl-CoA, one of which is reutilized in the the cycle and the other is removed for cell material biosynthesis. (v) The dicarboxylate-hydroxybutyrate cycle was named after its intermediates: succinate (a kind of dicarboxylate) and hydroxybutyrate. This cycle has been found only in Ignicoccus hospitals, a strictly anaerobic hyperthermophilic archaea. Recent genome study suggests that this cycle may exist in Desulfurococcales (to which Ignicoccus belongs) and Thermoproteales (a taxon close to the origin of archaea). The first half of the cycle, from acetyl-CoA to succinate-CoA, corresponds to the reductive citric acid cycle and the latter half of the cycle, from succinate-CoA to two molecules of acetyl-CoA, corresponds to the hydroxypropionate-hydroxybutyrate cycle.

Modules complete in this genome
  Phosphate acetyltransferase-acetate kinase pathway, acetyl-CoA => acetate (M00579)
